Organism: Cucumis sativus L.
Source: MapMan bin assignment (PLAZA 5.0)

Genes assigned to this bin (1):
- CsaV3_3G048430

MapMan bin: Cell cycle organisation > cytokinesis > cell-plate formation > protein kinase (alpha-AURORA/AUR)
Identifier: 13.4.2.1
Parent bin: Cell cycle organisation > cytokinesis > cell-plate formation
